Fatty acid biosynthesis
Sus scrofa pathway, WikiPathways WP357
This pathway was inferred from Homo sapiens pathway WP357.gpml (WP357_r141717) with a 96.0% conversion rate.
Classified as: fatty acid biosynthetic pathway

The production of fatty acids from acetyl-CoA and NADPH through the use of enzymes known as fatty acid synthases is referred to as fatty acid synthesis. This biological process occurs within the cytoplasm of cells. The majority of acetyl-CoA that is transformed into fatty acids originates from carbohydrates through the glycolytic pathway.

Proteins on this pathway have targeted assays available via the CPTAC Assay Portal.

Interactions:
- Pyruvate leads to Oxaloacetate (catalysed by PC)
- Pyruvate leads to [TCA cycle]
- Oxaloacetate leads to [TCA cycle]
- [TCA cycle] leads to Citrate
- Citrate leads to Acetyl-CoA (catalysed by ACLY)
- Acetyl-CoA leads to Acetyl-ACP (catalysed by FASN)
- Acetyl-CoA leads to Malonyl-CoA (catalysed by (ACACB, ACACA))
- Acetyl-ACP leads to ACSS2 (catalysed by FASN)
- ACSS2 leads to Acetoacetyl-ACP
- Acetoacetyl-ACP leads to Beta-hydroxybutyryl (catalysed by FASN)
- Beta-hydroxybutyryl leads to Crotonoyl-ACP (catalysed by FASN)
- Crotonoyl-ACP leads to Butyryl-ACP (catalysed by FASN)
- Butyryl-ACP leads to Palmitoyl-ACP (dashed line)
- Butyryl-ACP leads to Malonyl-CoA (dashed line)
- Palmitoyl-ACP leads to Palmitate (catalysed by FASN)
- Palmitate leads to 3-ketoacyl-CoA (catalysed by ACAA2)
- 3-ketoacyl-CoA is converted to 3-L-Hydroxyacyl-CoA (catalysed by HADH; Rhea 22434)
- 3-L-Hydroxyacyl-CoA leads to Trans-delta2-enoyl-CoA (catalysed by (ECHS1, ECHDC3, ECH1, ECHDC1, ECHDC2))
- Trans-delta2-enoyl-CoA leads to Acyl-CoA (n+2) (catalysed by (PECR, DECR1, MECR))
- Acyl-CoA (n+2) leads to Long-chain fatty acid (catalysed by SCD)
- Long-chain fatty acid leads to Fatty acyl CoA (catalysed by (ACSL6, ACSL3, ACSL1, ACSS2, ACSL5, ACSL4))
- Fatty acyl CoA leads to [Triacylglyceride synthesis pathway] (dashed line)
- Malonyl-CoA leads to Malonyl-ACP (catalysed by FASN)
- Malonyl-ACP leads to Acetoacetyl-ACP (catalysed by FASN)

Genes and proteins (22): ACSS2, FASN, ACSL6, ECHS1, PECR, ECHDC3, HADH, ACSL3, ACSL1, ACLY, SCD, ECH1, ACACB, ACSL5, ACACA, ECHDC1, DECR1, ECHDC2, ACAA2, ACSL4, MECR, PC

Metabolites: Acetoacetyl-ACP (CHEBI:2393), Acetyl-ACP (Wikidata Q59811305), 3-ketoacyl-CoA (CHEBI:57347), Trans-delta2-enoyl-CoA, Palmitoyl-ACP (KEGG Compound C16520), Pyruvate (CHEBI:15361), Oxaloacetate (CHEBI:30744), Butyryl-ACP (CHEBI:3247), Palmitate (Chemspider 440215), Fatty acyl CoA (CHEBI:37554), Long-chain fatty acid (CHEBI:15904), Citrate (Chemspider 29081), Crotonoyl-ACP (KEGG Compound C04618), Beta-hydroxybutyryl, Malonyl-ACP (KEGG Compound C01209), 3-L-Hydroxyacyl-CoA (CHEBI:57318), Malonyl-CoA (CAS 524-14-1), Acyl-CoA (n+2) (CHEBI:17984), Acetyl-CoA (CHEBI:15351)

Linked pathways: TCA cycle; Triacylglyceride synthesis pathway
Diagram labels: Mitochondrion; Cytosol; 6 iterations; Less than 6 iterations
Notes on components:
- 3-ketoacyl-CoA: aka 3-oxo-fatty acyl-CoA(4−)
- Crotonoyl-ACP: aka (3R)-3-Hydroxybutanoyl-[acyl-carrier protein]
- Malonyl-CoA: Used in small tissue samples as [14C] isotope tracer to improve sensiticity of FASN activity. [https://doi.org/10.1515/bchm3.1986.367.2.905]
Literature for components:
- FASN: PMID 3790257
- Malonyl-CoA: PMID 3790257
References:
- Weiss L et al. (1986) Fatty-acid biosynthesis in man, a pathway of minor importance. Purification, optimal assay conditions, and organ distribution of fatty-acid synthase. Biol Chem Hoppe Seyler. PMID 3790257